Ectoine biosynthesis in Nocardiopsis dassonvillei subsp. dassonvillei DSM 43111

Class: Amine and polyamine biosynthesis. Proteins placed by automatic annotation (unreviewed entries).

Sub-pathway: L-ectoine from L-aspartate 4-semialdehyde
Step 1 of 3: diaminobutyrate--2-oxoglutarate transaminase (EC 2.6.1.76). Genes: Ndas_5213 (D7B8T5)
  L-2,4-diaminobutanoate + 2-oxoglutarate = L-aspartate 4-semialdehyde + L-glutamate [RHEA:11160]
Step 2 of 3: diaminobutyrate acetyltransferase (EC 2.3.1.178). Genes: ectA (Ndas_5212, D7B8T4)
  L-2,4-diaminobutanoate + acetyl-CoA = (2S)-4-acetamido-2-aminobutanoate + CoA + H(+) [RHEA:16901]
Step 3 of 3: ectoine synthase (EC 4.2.1.108). Genes: ectC (Ndas_5214, D7B8T6)
  (2S)-4-acetamido-2-aminobutanoate = L-ectoine + H2O [RHEA:17281]
